Glycine biosynthesis in Rubrobacter tropicus

Class: Amino-acid biosynthesis. Proteins placed by automatic annotation (unreviewed entries).

Sub-pathway: glycine from L-serine
Step 1 of 1: glycine hydroxymethyltransferase (EC 2.1.2.1). Genes: glyA (GBA63_11630, A0A6G8Q9R0)
  (6R)-5,10-methylene-5,6,7,8-tetrahydrofolate + glycine + H2O = (6S)-5,6,7,8-tetrahydrofolate + L-serine [RHEA:15481]
